A KEGG organism pathway
Organism: Geobacter sp. M21 (Prokaryotes > Bacteria > Thermodesulfobacteriota > Geobacter)
Genes are placed on KEGG's reference pathway by orthology. The organism may not use every step.

Genes
* GM21_3923: flagellar hook-basal body complex subunit FliE [K02408]
* GM21_3922: flagellar M-ring protein FliF [K02409]
* GM21_3921: flagellar motor switch protein FliG [K02410]
* GM21_3920: flagellar assembly protein FliH [K02411]
* GM21_3919: ATPase, FliI/YscN family [K02412; EC 7.4.2.8]
* GM21_3918: flagellar export protein FliJ [K02413]
* GM21_3916: flagellar hook-length control protein [K02414]
* GM21_3912: flagellar basal body-associated protein FliL [K02415]
* GM21_3911: flagellar motor switch protein FliM [K02416]
* GM21_3910: flagellar motor switch protein FliN [K02417]
* GM21_3909: putative flagellar biogenesis protein [K02418]
* GM21_3908: flagellar biosynthetic protein FliP [K02419]
* GM21_3907: flagellar biosynthetic protein FliQ [K02420]
* GM21_3906: flagellar biosynthetic protein FliR [K02421]
* GM21_3851: flagellar biosynthesis protein FlhA [K02400]
* GM21_3905: flagellar biosynthetic protein FlhB [K02401]
* GM21_3845: flagella basal body P-ring formation protein FlgA [K02386]
* GM21_3925: flagellar basal-body rod protein FlgB [K02387]
* GM21_3924: flagellar basal-body rod protein FlgC [K02388]
* GM21_3915: flagellar hook capping protein [K02389]
* GM21_3913: protein of unknown function DUF1078 domain protein [K02390]
* GM21_3847: flagellar basal-body rod protein FlgF [K02391]
* GM21_3846: flagellar basal-body rod protein FlgG [K02392]
* GM21_3844: flagellar L-ring protein [K02393]
* GM21_3843: flagellar P-ring protein [K02394]
* GM21_3842: rod binding protein-like protein [K02395]
* GM21_3839: flagellar hook-associated protein FlgK [K02396]
* GM21_3838: flagellar hook-associated protein 3 [K02397]
* GM21_0087: flagellin domain protein [K02406]
* GM21_2486: flagellin domain protein [K02406]
* GM21_3830: flagellin domain protein [K02406]
* GM21_4085: flagellin domain protein [K02406]
* GM21_3836: MotA/TolQ/ExbB proton channel [K02556]
* GM21_3835: OmpA/MotB domain protein [K02557]
* GM21_0784: anti-sigma-28 factor, FlgM [K02398]
* GM21_2908: Anti-sigma-28 factor FlgM family protein [K02398]
* GM21_3841: Anti-sigma-28 factor FlgM family protein [K02398]
* GM21_1557: RNA polymerase, sigma 70 subunit, RpoD subfamily [K03086]
* GM21_2391: RNA polymerase, sigma 70 subunit, RpoD subfamily [K03086]
* GM21_3789: RNA polymerase, sigma 70 subunit, RpoD subfamily [K03086]
* GM21_3390: RNA polymerase, sigma 54 subunit, RpoN [K03092]
* GM21_3848: RNA polymerase, sigma 28 subunit, FliA/WhiG [K02405]

Name of this pathway: Flagellar assembly - Geobacter sp. M21
KEGG pathway gem02040
Class: Cellular Processes > Cell motility
